vitamin E biosynthesis (tocopherols)

Organism: Zea mays M162W
Source: MaizeGDB_E2P2_M162W E2P2 pathway table (computationally predicted pathway/genome database)

Identifier: PWY-1422
Synonyms: tocopherol biosynthesis
Pathway class: Vitamin Biosynthesis; Quinol and Quinone Biosynthesis
Evidence in the reference record: computational

Summary (from the reference record of this pathway):
Vitamin E refers to a collection of tocopherols including alpha-, beta-, gamma-, and delta-tocopherols which differ only in the number and position of methyl groups on the chromanol ring. Tocopherols are essential dietary components for humans and animals and act primarily as antioxidants. As for plants, they are proposed to be involved in the protection of chloroplast lipids and chlorophylls against oxidative damages. Alpha-tocopherol has been shown with the highest vitamin E activity. Tocopherols are synthesized only by photosynthetic organisms. Genes of all the pathway enzymes have been cloned from Arabidopsis.

Reaction steps:
1. 3-(4-hydroxyphenyl)pyruvate + dioxygen => CO2 + homogentisate (EC 1.13.11.27; 4-HYDROXYPHENYLPYRUVATE-DIOXYGENASE-RXN)
   enzyme: 4-hydroxyphenylpyruvate dioxygenase, encoded by Zm00033ab246380, Zm00033ab323040
2. H+ + homogentisate + phytyl diphosphate => 2-methyl-6-phytyl-1,4-benzoquinol + CO2 + diphosphate (EC 2.5.1.115; RXN-2541)
   enzyme: homogentisate phytyltransferase, encoded by Zm00033ab113200, Zm00033ab411710
3. S-adenosyl-L-methionine + 2-methyl-6-phytyl-1,4-benzoquinol => H+ + 2,3-dimethyl-6-phytyl-1,4-benzoquinol + S-adenosyl-L-homocysteine (EC 2.1.1.295; RXN-2542)
   enzyme: 2-methyl-6-phytyl-1,4-hydroquinone methyltransferase, encoded by Zm00033ab033640
4. 2,3-dimethyl-6-phytyl-1,4-benzoquinol => γ-tocopherol (EC 5.5.1.24; RXN-2543)
   enzyme: tocopherol cyclase, encoded by Zm00033ab251370
5. S-adenosyl-L-methionine + γ-tocopherol => H+ + S-adenosyl-L-homocysteine + α-tocopherol (EC 2.1.1.95; TOCOPHEROL-O-METHYLTRANSFERASE-RXN)
   enzyme: tocopherol C-methyltransferase, encoded by Zm00033ab146490, Zm00033ab164950, Zm00033ab266710, Zm00033ab414770
6. 2-methyl-6-phytyl-1,4-benzoquinol => δ-tocopherol (EC 5.5.1.24; RXN-2561)
   no enzyme is linked to this step in the database
   follows step 2
7. S-adenosyl-L-methionine + δ-tocopherol => H+ + β-tocopherol + S-adenosyl-L-homocysteine (EC 2.1.1.95; RXN-2562)
   no enzyme is linked to this step in the database

Genes (10): Zm00033ab246380, Zm00033ab323040, Zm00033ab113200, Zm00033ab411710, Zm00033ab033640, Zm00033ab251370, Zm00033ab146490, Zm00033ab164950, Zm00033ab266710, Zm00033ab414770
